Organism: Thermoanaerobacter siderophilus SR4. Proteins placed by automatic annotation (unreviewed entries).

Sub-pathway: 5-phospho-alpha-D-ribose 1-diphosphate from D-ribose 5-phosphate (route I)
Step 1 of 1: ribose-phosphate diphosphokinase (EC 2.7.6.1). Genes: prs (ThesiDRAFT1_1124, I8QYF7)
  D-ribose 5-phosphate + ATP = 5-phospho-alpha-D-ribose 1-diphosphate + AMP + H(+) [RHEA:15609]

Not placed at a step:
Member: phosphopentomutase (EC 5.4.2.7). Genes: deoB (ThesiDRAFT1_0078, I8R196)
  2-deoxy-alpha-D-ribose 1-phosphate = 2-deoxy-D-ribose 5-phosphate [RHEA:27658]
  alpha-D-ribose 1-phosphate = D-ribose 5-phosphate [RHEA:18793]

Pathway: 5-phospho-alpha-D-ribose 1-diphosphate biosynthesis (metabolic intermediate biosynthesis) in Thermoanaerobacter siderophilus SR4.
